A KEGG organism pathway
Organism: Lagopus muta (rock ptarmigan) (Eukaryotes > Animals > Birds > Galliformes)
The steps and any description are KEGG's general ones. This genome's genes are matched to them by orthology.

Genes
CDK7 (125686555): cyclin-dependent kinase 7 isoform X1 [K02202; EC 2.7.11.22, 2.7.11.23]
TBPL1 (125689377): TATA box-binding protein-like 1 [K03120]
TBP (125690133): TATA-box-binding protein [K03120]
TBPL2 (125694412): TATA box-binding protein-like 2 isoform X1 [K03120]
GTF2I (125703071): transcription initiation factor TFII-I [K03121]
GTF2A1L (125689540): transcription initiation factor TFIIA large subunit [K03122]
GTF2A1 (125694418): transcription initiation factor TFIIA large subunit [K03122]
GTF2A2 (125698463): transcription initiation factor TFIIA small subunit [K03123]
GTF2B (125693848): transcription initiation factor TFIIB [K03124]
TAF1 (125699971): transcription initiation factor TFIID subunit 1 isoform X1 [K03125; EC 2.3.1.48, 2.7.11.1]
TAF12 (125683964): transcription initiation factor TFIID subunit 12 [K03126]
TAF13 (125693272): transcription initiation factor TFIID subunit 13 [K03127]
TAF2 (125691431): transcription initiation factor TFIID subunit 2 [K03128]
TAF4B (125691224): transcription initiation factor TFIID subunit 4 [K03129]
125699269: transcription initiation factor TFIID subunit 4 [K03129]
TAF4 (125701258): transcription initiation factor TFIID subunit 4 [K03129]
TAF5L (125689383): transcription initiation factor TFIID subunit 5 [K03130]
TAF5 (125694102): transcription initiation factor TFIID subunit 5 [K03130]
TAF7L (125699749): transcription initiation factor TFIID subunit 7 [K03132]
TAF10 (125695888): transcription initiation factor TFIID subunit 10 [K03134]
TAF11 (125684042): transcription initiation factor TFIID subunit 11 [K03135]
GTF2E1 (125691783): transcription initiation factor TFIIE subunit alpha [K03136]
125692503: transcription initiation factor TFIIE subunit alpha [K03136]
GTF2E2 (125691751): transcription initiation factor TFIIE subunit beta [K03137]
GTF2F2 (125701765): transcription initiation factor TFIIF subunit beta [K03139; EC 5.6.2.-]
GTF2H1 (125694769): transcription initiation factor TFIIH subunit 1 [K03141]
GTF2H2 (125687200): transcription initiation factor TFIIH subunit 2 [K03142]
GTF2H3 (125701843): transcription initiation factor TFIIH subunit 3 [K03143]
CCNH (125687167): cyclin H [K06634]
MNAT1 (125694402): CDK-activating kinase assembly factor MAT1 [K10842]
ERCC3 (125697179): general transcription and DNA repair factor IIH helicase subunit XPB [K10843; EC 5.6.2.4]
GTF2H5 (125688745): TFIIH basal transcription factor complex TTD-A subunit [K10845]
TAF9B (125699663): transcription initiation factor TFIID subunit 9 [K14535]
TAF8 (125684089): transcription initiation factor TFIID subunit 8 [K14649]
TAF3 (125692724): transcription initiation factor TFIID subunit 3 [K14650]
TAF15 (125702942): transcription initiation factor TFIID subunit 15 [K14651]

The pathway described above: Basal transcription factors - Lagopus muta (rock ptarmigan)
KEGG pathway lmut03022
Class: Genetic Information Processing > Transcription
